Glyoxylate and dicarboxylate metabolism in Endozoicomonas numazuensis DSM 25634
Subsystem of EMBL GEMs Endozoicomonas numazuensis DSM 25634, a genome-scale metabolic model of Endozoicomonas numazuensis DSM 25634. It holds 3 reactions and 3 genes.
The model file names no subsystems; reactions are grouped by the subsystem or pathway that their identifiers have in BiGG, VMH, KEGG or MetaCyc, so a group may be only a fragment of its pathway.

1. Glycolate oxidase (GLYCTO1), EC 1.1.3.15
   Glycolate + O2 → Glyoxylate + Hydrogen peroxide  (cytosol)
   Genes: WP_034839080.1

2. Glyoxylate oxidase (GLXO1)
   Glyoxylate + H2O + NAD+ → 2 H+ + NADH + Oxalate  (cytosol)
   Genes: WP_034832488.1 or WP_051786332.1

3. Serine-glyoxilate aminotransferase (SPT_syn), EC 2.6.1.45
   Glyoxylate + L-Serine ⇌ Glycine + Hydroxypyruvate  (cytosol)